One subsystem of AGORA2 Lachnospiraceae nov ERR1022380, a genome-scale metabolic model of Lachnospiraceae nov ERR1022380, version 2.01: 25 reactions and 14 genes.
Reactions are grouped by the subsystem they have in other AGORA2 strains.

reaction | equation | compartment | EC | gene rule | PMID
Cobinamide adenyltransferase | ATP + Cobinamide + H+ <-> Adenosyl cobinamide + triphosphate(5-) | cytoplasm | 2.5.1.17 | ERR1022380.contigs.RAST.CDS.201 or ERR1022380.contigs.RAST.CDS.1731 | -
Adenosyl cobinamide kinase | Adenosyl cobinamide + ATP -> Adenosyl cobinamide phosphate + ADP + H+ | cytoplasm | 2.7.1.156 | ERR1022380.contigs.RAST.CDS.2695 | -
Adenosyl cobinamide phosphate guanyltransferase | Adenosyl cobinamide phosphate + GTP + H+ -> Adenosine-GDP-cobinamide + Diphosphate | cytoplasm | 2.7.1.156 | ERR1022380.contigs.RAST.CDS.2695 | -
Adenosylcobalamin 5-phosphate synthase | Adenosine-GDP-cobinamide + N1-(alpha-D-ribosyl)-5,6-dimethylbenzimidazole -> Adenosylcobalamin + GMP + H+ | cytoplasm | 3.1.3.73 | ERR1022380.contigs.RAST.CDS.2694 | -
Adenosyl cobinamide kinase (GTP) | Adenosyl cobinamide + GTP -> Adenosyl cobinamide phosphate + GDP + H+ | cytoplasm | 2.7.1.156 | ERR1022380.contigs.RAST.CDS.2695 | -
NADH cobIIalamin oxidoreductase | 2 Cob(I)alamin + H+ + NAD+ <-> 2 Cob(II)alamin + NADH | cytoplasm | 1.16.1.4 | ERR1022380.contigs.RAST.CDS.4560 | -
precorrin-8X methylmutase | cobalt-precorrin 8 <-> Cobyrinate | cytoplasm | 5.4.1.2 | ERR1022380.contigs.RAST.CDS.2688 | -
Oxygen Independent coproporphyrinogen-III oxidase | 2 S-Adenosyl-L-methionine + Coproporphyrinogen III -> 2 CO2 + 2 5-Deoxyadenosine + 2 L-methionine + Protoporphyrinogen IX | cytoplasm | 1.3.99.22 | - | -
cob(I)yrinic acid a,c-diamide adenosyltransferase | ATP + Cob(I)yrinate a,c diamide + H+ -> Adenosyl cobyrinate diamide + triphosphate(5-) | cytoplasm | 2.5.1.17 | ERR1022380.contigs.RAST.CDS.201 or ERR1022380.contigs.RAST.CDS.1731 | -
adenosylcobyric acid synthase (glutamine-hydrolysing) | Adenosyl cobyrinate diamide + 4 ATP + 4 L-glutamine + 4 H2O -> adenosyl-cobyric acid + 4 ADP + 4 L-glutamate + 4 H+ + 4 phosphate | cytoplasm | 6.3.5.10 | ERR1022380.contigs.RAST.CDS.2689 | -
adenosylcobinamide-phosphate synthase | adenosyl-cobyric acid + 1-Aminopropan-2-ol + ATP -> Adenosyl cobinamide + ADP + H+ + phosphate | cytoplasm | 6.3.1.10 | ERR1022380.contigs.RAST.CDS.2691 | -
adenosylcobinamide-phosphate synthase | adenosyl-cobyric acid + D-1-Aminopropan-2-ol O-phosphate + ATP -> Adenosyl cobinamide phosphate + ADP + H+ + phosphate | cytoplasm | 6.3.1.10 | ERR1022380.contigs.RAST.CDS.2691 | -
precorrin-3B C17-methyltransferase | S-Adenosyl-L-methionine + Precorrin 3B -> S-Adenosyl-L-homocysteine + 3 H+ + Precorrin 4 | cytoplasm | 2.1.1.131 | ERR1022380.contigs.RAST.CDS.2808 | -
S adenosyl L methionine precorrin 1 C methyltransferase | S-Adenosyl-L-methionine + Precorrin 1 <-> S-Adenosyl-L-homocysteine + dihydrosirohydrochlorin | cytoplasm | - | ERR1022380.contigs.RAST.CDS.2680 | -
S adenosyl L methionine uroporphyrinogen III C methyltransferase | S-Adenosyl-L-methionine + Uroporphyrinogen III <-> S-Adenosyl-L-homocysteine + H+ + Precorrin 1 | cytoplasm | - | ERR1022380.contigs.RAST.CDS.2680 | -
precorrin-2 C20-methyltransferase | S-Adenosyl-L-methionine + dihydrosirohydrochlorin -> S-Adenosyl-L-homocysteine + H+ + Precorrin 3 A | cytoplasm | 2.1.1.130 | ERR1022380.contigs.RAST.CDS.496 | -
precorrin-4 C11-methyltransferase | S-Adenosyl-L-methionine + Precorrin 4 -> S-Adenosyl-L-homocysteine + H+ + Precorrin 5 | cytoplasm | 2.1.1.133 | ERR1022380.contigs.RAST.CDS.2810 | -
precorrin-8X methylmutase | H+ + Precorrin 8 -> Hydrogenobyrinate | cytoplasm | 5.4.1.2 | ERR1022380.contigs.RAST.CDS.2688 | -
alpha-ribazole 5-phosphate phosphatase | N1-(5-Phospho-alpha-D-ribosyl)-5,6-dimethylbenzimidazole + H2O -> phosphate + N1-(alpha-D-ribosyl)-5,6-dimethylbenzimidazole | cytoplasm | 3.1.3.- | - | -
sirohydrochlorin cobaltochelatase, irreversible | Co2+ + sirohydrochlorin -> cobalt-precorrin 2 + H+ | cytoplasm | 4.99.1.3 | ERR1022380.contigs.RAST.CDS.2131 | -
precorrin-2 C20-methyltransferase | S-Adenosyl-L-methionine + cobalt-precorrin 2 -> S-Adenosyl-L-homocysteine + cobalt-precorrin 3 + H+ | cytoplasm | 2.1.1.130 | ERR1022380.contigs.RAST.CDS.496 | -
precorrin-3B C17-methyltransferase | S-Adenosyl-L-methionine + cobalt-precorrin 3 -> S-Adenosyl-L-homocysteine + cobalt-precorrin 4 | cytoplasm | 2.1.1.131 | ERR1022380.contigs.RAST.CDS.2808 | -
precorrin-4 C11-methyltransferase | S-Adenosyl-L-methionine + cobalt-precorrin 4 -> S-Adenosyl-L-homocysteine + cobalt-precorrin 5 + H+ | cytoplasm | 2.1.1.133 | ERR1022380.contigs.RAST.CDS.2810 | -
sirohydrochlorin ferrochelatase | Fe2+ + sirohydrochlorin -> 3 H+ + Siroheme | cytoplasm | 2.1.1.107, 1.3.1.76, 4.99.1.4 | ERR1022380.contigs.RAST.CDS.2131 | -
threonine-phosphate decarboxylase | H+ + L-Threonine O-3-phosphate -> D-1-Aminopropan-2-ol O-phosphate + CO2 | cytoplasm | 4.1.1.81 | ERR1022380.contigs.RAST.CDS.2690 | -

Subsystem: Vitamin B12 metabolism